AGORA2 Anaerosalibacter massiliensis ND1: Pyruvate metabolism
Organism: Anaerosalibacter massiliensis ND1
14 reactions and 23 genes.

- Aminoacetaldehyde + H2O + NAD+ ⇌ Glycine + 2 H+ + NADH in the cytosol. aldehyde dehydrogenase (aminoacetaldehyde, nad[c]) (EC 1.2.1.3), encoded by BN1059_RS06925.
- Acetaldehyde + CoA + NAD+ ⇌ Acetyl-CoA + H+ + NADH in the cytosol. acetaldehyde dehydrogenase (acetylating) (EC 1.2.1.10), encoded by BN1059_RS07235 or BN1059_RS02305 or BN1059_RS07185 or BN1059_RS02250.
- Acetyl-CoA + Carboxybiotin-carboxyl-carrier protein → Holocarboxylase (biotin covalent bound to Lys residue of apoC) + Malonyl-CoA in the cytosol. Acetyl-CoA:carbon-dioxide ligase (ADP-forming) (EC 6.4.1.2), encoded by BN1059_RS00915 and BN1059_RS00915.
- Acetyl-CoA + CO2 + Reduced ferredoxin ⇌ CoA + Oxidized ferredoxin + H+ + Pyruvate in the cytosol. Pyruvate-flavodoxin oxidoreductase (EC 1.2.7.-) (EC 1.2.7.1), encoded by BN1059_RS14535 or BN1059_RS13655.
- CoA + Pyruvate → Acetyl-CoA + Formate in the cytosol. pyruvate formate lyase (EC 2.3.1.54), encoded by (BN1059_RS13805 or BN1059_RS02300) or (BN1059_RS02295 or BN1059_RS13810).
- Acetate + ATP ⇌ Acetyl phosphate + ADP in the cytosol. acetate kinase (EC 2.7.2.1), encoded by BN1059_RS11020.
- D-Glyceraldehyde + H+ + NADH ⇌ Glycerol + NAD+ in the cytosol. alcohol dehydrogenase (glycerol) (EC 1.1.1.1), encoded by BN1059_RS07235 or BN1059_RS00030 or BN1059_RS04715.
- butanol + NAD+ ⇌ Butanal + H+ + NADH in the cytosol. alcohol dehydrogenase (butanol) (EC 1.1.1.-), encoded by BN1059_RS12575 and unknown gene.
- glycerone + Phosphoenolpyruvate → Dihydroxyacetone phosphate + Pyruvate in the cytosol. Dihydroxyacetone phosphotransferase (EC 2.7.1.121), encoded by BN1059_RS02940 or BN1059_RS02940 or BN1059_RS02945 or BN1059_RS02940 or BN1059_RS02950.
- Dihydroxyacetone phosphate → methylglyoxal + phosphate in the cytosol. Methylglyoxal Synthase (EC 4.2.3.3), encoded by BN1059_RS12640.
- H2O + (R)-S-lactoylglutathionate(1-) → Reduced glutathione + H+ + D-lactate in the cytosol. Hydroxyacylglutathione Hydrolase (EC 3.1.2.6), encoded by BN1059_RS11305.
- 2 Ferricytochrome c + L-lactate → 2 Ferrocytochrome C + 2 H+ + Pyruvate in the cytosol. L-Lactate dehydrogenase, irreversible, encoded by BN1059_RS01590 or BN1059_RS02130.
- L-lactate + Ubiquinone-8 → Pyruvate + Ubiquinol-8 in the cytosol. L-Lactate dehydrogenase (ubiquinone) (EC 1.1.2.3), encoded by BN1059_RS02130 or BN1059_RS01590.
- L-lactate + Menaquinone 8 → Menaquinol 8 + Pyruvate in the cytosol. L-Lactate dehydrogenase (menaquinone) (EC 1.1.2.3), encoded by BN1059_RS01590 or BN1059_RS02130.

Genes: BN1059_RS06925, BN1059_RS07235, BN1059_RS02305, BN1059_RS07185, BN1059_RS02250, BN1059_RS00915, BN1059_RS11020, BN1059_RS00030, BN1059_RS04715, BN1059_RS12575, BN1059_RS02940, BN1059_RS02945, BN1059_RS02950, BN1059_RS11305, BN1059_RS01590, BN1059_RS02130, BN1059_RS12640, BN1059_RS13805, BN1059_RS02300, BN1059_RS02295, BN1059_RS13810, BN1059_RS14535, BN1059_RS13655